# Protein homeostasis > proteolysis > metallopeptidase activities > M48 families > zinc metalloprotease (PGM48)

Organism: Cenchrus purpureus
Source: MapMan bin assignment (PLAZA 5.0)

Genes assigned to this bin (2):
- GWHGAORA033206
- GWHGAORA041758

Identifier: 19.4.5.5.1
Parent bin: Protein homeostasis > proteolysis > metallopeptidase activities > M48 families
